A KEGG organism pathway
Organism: Priestia koreensis (Prokaryotes > Bacteria > Bacilli > Priestia)
The steps and any description are KEGG's general ones. This genome's genes are matched to them by orthology.

[Reaction sequence 1]
Step 1: Tetrahydrofolate <=> 5,10-Methylenetetrahydrofolate. 5,10-Methylenetetrahydrofolate + Glycine + H2O <=> Tetrahydrofolate + L-Serine (R00945, EC 2.1.2.1). Catalysed by glycine hydroxymethyltransferase: IE339_22790.
Step 2: 5,10-Methylenetetrahydrofolate <=> 5,10-Methenyltetrahydrofolate. 5,10-Methylenetetrahydrofolate + NADP+ <=> 5,10-Methenyltetrahydrofolate + NADPH (R01220, EC 1.5.1.5). Catalysed by methylenetetrahydrofolate dehydrogenase (NADP+) / methenyltetrahydrofolate cyclohydrolase: folD (IE339_08480).
Step 3: 5,10-Methenyltetrahydrofolate <=> 10-Formyltetrahydrofolate. 5,10-Methenyltetrahydrofolate + H2O <=> 10-Formyltetrahydrofolate + H+ (R01655, EC 3.5.4.9). Catalysed by methylenetetrahydrofolate dehydrogenase (NADP+) / methenyltetrahydrofolate cyclohydrolase: folD.
Step 4: 10-Formyltetrahydrofolate <=> Tetrahydrofolate. Tetrahydrofolate + Formate + ATP <=> ADP + Orthophosphate + 10-Formyltetrahydrofolate (R00943, EC 6.3.4.3). Catalysed by formate--tetrahydrofolate ligase: IE339_06710.

[Further reactions]
* L-Cystathionine => L-Cysteine. L-Cystathionine + H2O <=> L-Cysteine + Ammonia + 2-Oxobutanoate (R01001, EC 4.4.1.1). Catalysed by cystathionine gamma-lyase / homocysteine desulfhydrase: IE339_19400.
* L-Methionine => S-Adenosyl-L-methionine. Orthophosphate + Diphosphate + S-Adenosyl-L-methionine <=> ATP + L-Methionine + H2O (R00177, EC 2.5.1.6). Catalysed by S-adenosylmethionine synthetase: IE339_20920.
* 5-Methyltetrahydrofolate <=> Tetrahydrofolate. 5-Methyltetrahydrofolate + L-Homocysteine <=> Tetrahydrofolate + L-Methionine (R00946, EC 2.1.1.13). Catalysed by 5-methyltetrahydrofolate--homocysteine methyltransferase: metH (IE339_05230); methionine synthase / methylenetetrahydrofolate reductase (NADH): IE339_05235.
* Tetrahydrofolate <=> 5,10-Methylenetetrahydrofolate. [Protein]-S8-aminomethyldihydrolipoyllysine + Tetrahydrofolate <=> Dihydrolipoylprotein + 5,10-Methylenetetrahydrofolate + Ammonia (R04125, EC 2.1.2.10). Catalysed by glycine cleavage system T protein (aminomethyltransferase): gcvT (IE339_18735).
* 5,10-Methylenetetrahydrofolate <=> Dihydrofolate. dUMP + 5,10-Methylenetetrahydrofolate <=> Dihydrofolate + dTMP (R02101, EC 2.1.1.45). Catalysed by thymidylate synthase: IE339_06785.
* Dihydrofolate <=> Tetrahydrofolate. Tetrahydrofolate + NAD+ <=> Dihydrofolate + NADH + H+ (R00936, EC 1.5.1.3). Catalysed by dihydrofolate reductase: folA (IE339_06790).
* Dihydrofolate <=> Tetrahydrofolate. Tetrahydrofolate + NADP+ <=> Dihydrofolate + NADPH + H+ (R00939, EC 1.5.1.3). Catalysed by dihydrofolate reductase: folA.
* 5,10-Methylenetetrahydrofolate => 5-Methyltetrahydrofolate. 5-Methyltetrahydrofolate + NAD+ <=> 5,10-Methylenetetrahydrofolate + NADH + H+ (R07168, EC 1.5.1.54). Catalysed by methionine synthase / methylenetetrahydrofolate reductase (NADH): IE339_05235.
* 5,10-Methenyltetrahydrofolate => Folinic acid. Folinic acid <=> 5,10-Methenyltetrahydrofolate + H2O (R02300, EC 2.1.2.10). Catalysed by glycine cleavage system T protein (aminomethyltransferase): gcvT.
* Folinic acid => 5,10-Methenyltetrahydrofolate. ATP + Folinic acid + H+ <=> ADP + Orthophosphate + 5,10-Methenyltetrahydrofolate (R02301, EC 6.3.3.2). Catalysed by 5-formyltetrahydrofolate cyclo-ligase: IE339_18890.
* 5,10-Methenyltetrahydrofolate => Tetrahydrofolate. 5'-Phosphoribosylglycinamide + 5,10-Methenyltetrahydrofolate + H2O <=> 5'-Phosphoribosyl-N-formylglycinamide + Tetrahydrofolate (R04326, EC 2.1.2.2). Catalysed by phosphoribosylglycinamide formyltransferase 1: purN (IE339_01520).
* 10-Formyltetrahydrofolate => Tetrahydrofolate. 10-Formyltetrahydrofolate + H2O <=> Formate + Tetrahydrofolate (R00944, EC 3.5.1.10). Catalysed by formyltetrahydrofolate deformylase: purU (IE339_06780).
* 10-Formyltetrahydrofolate <=> Tetrahydrofolate. 10-Formyltetrahydrofolate + 5'-Phosphoribosylglycinamide <=> Tetrahydrofolate + 5'-Phosphoribosyl-N-formylglycinamide (R04325, EC 2.1.2.2). Catalysed by phosphoribosylglycinamide formyltransferase 1: purN.
* 10-Formyltetrahydrofolate <=> Tetrahydrofolate. 10-Formyltetrahydrofolate + 1-(5'-Phosphoribosyl)-5-amino-4-imidazolecarboxamide <=> Tetrahydrofolate + 1-(5'-Phosphoribosyl)-5-formamido-4-imidazolecarboxamide (R04560, EC 2.1.2.3). Catalysed by phosphoribosylaminoimidazolecarboxamide formyltransferase / IMP cyclohydrolase: purH (IE339_01525).
* L-Homocysteine => L-Methionine. S-Methyl-L-methionine + L-Homocysteine <=> 2 L-Methionine (R11063, EC 2.1.1.10). Catalysed by homocysteine S-methyltransferase: mmuM (IE339_13230).
* Folate => Tetrahydrofolate. Tetrahydrofolate + 2 NAD+ <=> Folate + 2 NADH + 2 H+ (R00937, EC 1.5.1.3). Catalysed by dihydrofolate reductase: folA.
* Folate => Tetrahydrofolate. Tetrahydrofolate + 2 NADP+ <=> Folate + 2 NADPH + 2 H+ (R00940, EC 1.5.1.3). Catalysed by dihydrofolate reductase: folA.
* Folate <=> Dihydrofolate. Dihydrofolate + NAD+ <=> Folate + NADH + H+ (R02235, EC 1.5.1.3). Catalysed by dihydrofolate reductase: folA.
* Folate <=> Dihydrofolate. Dihydrofolate + NADP+ <=> Folate + NADPH + H+ (R02236, EC 1.5.1.3). Catalysed by dihydrofolate reductase: folA.

[Other genes on the map]
* gcvPA (IE339_18730): aminomethyl-transferring glycine dehydrogenase subunit GcvPA [K00282; EC 1.4.4.2]
* gcvPB (IE339_18725): aminomethyl-transferring glycine dehydrogenase subunit GcvPB [K00283; EC 1.4.4.2]
* lpdA (IE339_05545): dihydrolipoyl dehydrogenase [K00382; EC 1.8.1.4]
* lpdA (IE339_18520): dihydrolipoyl dehydrogenase [K00382; EC 1.8.1.4]
* gcvH (IE339_21665): glycine cleavage system protein GcvH [K02437]

This pathway is One carbon pool by folate - Priestia koreensis.
KEGG pathway pks00670
Class: Metabolism > Metabolism of cofactors and vitamins

[Modules complete in this genome]
* Tetrahydrofolate biosynthesis, GTP => THF (M00126)
* C1-unit interconversion, prokaryotes (M00140)
* Glycine cleavage system (M00621)
